Pathway: beta-Lactam resistance - Alicyclobacillus acidoterrestris
KEGG pathway aaco01501
Organism: Alicyclobacillus acidoterrestris (Prokaryotes > Bacteria > Bacilli > Alicyclobacillus)
The steps and any description are KEGG's general ones. This genome's genes are matched to them by orthology.
Class: Human Diseases > Drug resistance: antimicrobial

Interactions and regulation (reference wiring, genes placed by orthology)
* beta-Lactam antibiotics inhibits K1I37_15580 [mrcA]/K1I37_16165 [mrcA], K1I37_03760 [pbp2A] and K1I37_17995 [mrdA]/K1I37_08050 [mrdA]/K1I37_15465 [mrdA].

Genes
* K1I37_15580: transglycosylase domain-containing protein [K05366; EC 2.4.99.28, 3.4.16.4]
* K1I37_16165: penicillin-binding protein [K05366; EC 2.4.99.28, 3.4.16.4]
* K1I37_03760: transglycosylase domain-containing protein [K12555; EC 2.4.99.28, 3.4.16.4]
* K1I37_17995: peptidoglycan glycosyltransferase [K05515; EC 3.4.16.4]
* K1I37_08050: peptidoglycan glycosyltransferase [K05515; EC 3.4.16.4]
* K1I37_15465: hypothetical protein [K05515; EC 3.4.16.4]
